Organism: Halovivax ruber XH-70, genome GCF_000328525.1 (Euryarchaeota); 10 of 11 orthologous groups of one pathway present.

- IlvA, Threonine deaminase (COG1171; EC 4.3.1.19): HALRU_RS00810 (WP_015299520.1, 406 aa), HALRU_RS12415 (WP_015301737.1, 403 aa)
- IlvB, Acetolactate synthase large subunit (COG0028; EC 2.2.1.6): HALRU_RS00090 (WP_015299377.1, 552 aa), HALRU_RS04285 (WP_015300175.1, 556 aa), HALRU_RS08090 (WP_015300914.1, 570 aa), HALRU_RS08715 (WP_015301028.1, 562 aa), HALRU_RS12675 (WP_015301787.1, 629 aa), HALRU_RS14785 (WP_015302193.1, 533 aa)
- IlvH, Acetolactate synthase small subunit (COG0440; EC 2.2.1.6): HALRU_RS12680 (WP_015301788.1, 274 aa)
- IlvC, Ketol-acid reductoisomerase (COG0059; EC 1.1.1.86): HALRU_RS12685 (WP_015301789.1, 419 aa)
- IlvD, Dihydroxyacid dehydratase (COG0129; EC 4.2.1.9): HALRU_RS12710 (WP_015301794.1, 584 aa)
- LeuA, Isopropylmalate synthase (COG0119; EC 2.3.3.13): HALRU_RS12670 (WP_148680532.1, 402 aa)
- LeuC, 3-isopropylmalate dehydratase large subunit (COG0065; EC 4.2.1.33): HALRU_RS12695 (WP_015301791.1, 472 aa)
- LeuD, 3-isopropylmalate dehydratase small subunit (COG0066; EC 4.2.1.33): HALRU_RS12700 (WP_015301792.1, 226 aa)
- IlvE, Branched-chain amino acid aminotransferase (COG0115; EC 2.6.1.42): HALRU_RS10930 (WP_015301449.1, 310 aa), HALRU_RS11970 (WP_015301651.1, 326 aa)
- AspB, Alanine aminotransferase (COG0436; EC 2.6.1.2): HALRU_RS03905 (WP_015300105.1, 382 aa), HALRU_RS08735 (WP_015301031.1, 373 aa), HALRU_RS10705 (WP_015301405.1, 369 aa), HALRU_RS11040 (WP_015301469.1, 366 aa)
Not found in this genome: TyrB (COG1448)

Pathway or system: Isoleucine, leucine, valine biosynthesis.
